Organism: Lebetimonas natsushimae. Proteins placed by automatic annotation (unreviewed entries).

Sub-pathway: XMP from IMP
Step 1 of 1: IMP dehydrogenase (EC 1.1.1.205). Genes: guaB (LNAT_P1360, A0A292YAT8)
  IMP + NAD(+) + H2O = XMP + NADH + H(+) [RHEA:11708]

Pathway: XMP biosynthesis via de novo pathway (purine metabolism) in Lebetimonas natsushimae.
